mitoYeastGEM (mitoYeast-GEM): Sulfur metabolism
Organism: Saccharomyces cerevisiae S288C
17 reactions and 36 genes.

- ADP + GTP + H+ -> P1-(5'-adenosyl),P4-(5'-guanosyl) tetraphosphate + phosphate in the cytoplasm. ATP adenylyltransferase (EC 2.7.7.5, 2.7.7.53), encoded by APA1 [YCL050C].
- GDP + GTP + H+ -> P(1),P(4)-bis(5'-guanosyl) tetraphosphate + phosphate in the cytoplasm. ATP adenylyltransferase (EC 2.7.7.5, 2.7.7.53), encoded by APA1 [YCL050C].
- methanethiol + O-acetyl-L-homoserine -> acetate + H+ + L-methionine in the cytoplasm. O-acetylhomoserine (thiol)-lyase (EC 2.5.1.47, 2.5.1.49), encoded by MET17 [YLR303W].
- ATP + H+ + sulphate -> 5'-adenylyl sulfate + diphosphate in the cytoplasm. sulfate adenylyltransferase (EC 2.7.7.4), encoded by MET3 [YJR010W].
- 5'-adenylyl sulfate + ATP -> 3'-phospho-5'-adenylyl sulfate + ADP + H+ in the cytoplasm. adenylyl-sulfate kinase (EC 2.7.1.25), encoded by MET14 [YKL001C].
- 3'-phospho-5'-adenylyl sulfate + TRX1 -> adenosine 3',5'-bismonophosphate + 2 H+ + sulphite + TRX1 disulphide in the cytoplasm. phosphoadenylyl-sulfate reductase (thioredoxin) (EC 1.8.4.8), encoded by (TRX2 [YGR209C] and MET16 [YPR167C]) or (TRX1 [YLR043C] and MET16 [YPR167C]).
- adenosine 3',5'-bismonophosphate + H2O -> AMP + phosphate in the cytoplasm. 3',5'-bisphosphate nucleotidase (EC 3.1.3.7), encoded by MET22 [YOL064C].
- 5 H+ + 3 NADPH + sulphite -> 3 H2O + hydrogen sulfide + 3 NADP(+) in the cytoplasm. sulfite reductase (NADPH2) (EC 1.8.1.2), encoded by MET10 [YFR030W] and MET5 [YJR137C].
- hydrogen sulfide + O-acetyl-L-serine -> acetate + H+ + L-cysteine in the cytoplasm. cysteine synthase (EC 2.5.1.47, 2.5.1.49), encoded by MET17 [YLR303W] or MCY1 [YGR012W].
- L-cysteine + O-acetyl-L-homoserine -> acetate + H+ + L-cystathionine in the cytoplasm. cystathionine gamma-synthase (EC 2.5.1.48), encoded by STR2 [YJR130C].
- hydrogen sulfide + O-acetyl-L-homoserine -> acetate + H+ + L-homocysteine in the cytoplasm. O-acetylhomoserine (thiol)-lyase (EC 2.5.1.47, 2.5.1.49), encoded by MET17 [YLR303W].
- ADP + H+ + sulphate -> 5'-adenylyl sulfate + phosphate in the cytoplasm. sulfate adenylyltransferase (ADP) (EC 2.7.7.5, 2.7.7.53), encoded by APA1 [YCL050C].
- (R)-lactate [cytoplasm] + 2 ferricytochrome c [mitochondrion] -> 2 ferrocytochrome c [mitochondrion] + pyruvate [cytoplasm]. (R)-lactate:ferricytochrome-c 2-oxidoreductase (EC 1.1.2.4, 1.1.99.-), encoded by (DLD3 [YEL071W] and CYC1 [YJR048W]) or (DLD3 [YEL071W] and CYC7 [YEL039C]).
- 2 ferrocytochrome c + hydrogen peroxide -> 2 ferricytochrome c + 2 H2O in the mitochondrion. ferrocytochrome-c:hydrogen-peroxide oxidoreductase (EC 1.11.1.5), encoded by (CYC7 [YEL039C] and CCP1 [YKR066C]) or (CYC1 [YJR048W] and CCP1 [YKR066C]).
- (R)-lactate + 2 ferricytochrome c -> 2 ferrocytochrome c + pyruvate in the mitochondrion. (R)-lactate:ferricytochrome-c 2-oxidoreductase (EC 1.1.2.4, 1.1.99.-), encoded by (DLD2 [YDL178W] and CYC7 [YEL039C]) or (DLD2 [YDL178W] and CYC1 [YJR048W]).
- (S)-lactate + 2 ferricytochrome c -> 2 ferrocytochrome c + pyruvate in the mitochondrial intermembrane space. (S)-lactate:ferricytochrome-c 2-oxidoreductase (EC 1.1.2.3), encoded by (CYC7 [YEL039C] and CYB2 [YML054C]) or (CYC1 [YJR048W] and CYB2 [YML054C]).
- 1.266 H+ [mitochondrion] + 0.25 oxygen [mitochondrion] + ferrocytochrome c [mitochondrial intermembrane space] -> 0.5 H2O [mitochondrion] + ferricytochrome c [mitochondrial intermembrane space] + 0.633 H+ [mitochondrial intermembrane space]. ferrocytochrome-c:oxygen oxidoreductase (EC 1.9.3.1), encoded by (COX1 [Q0045] and COX2 [Q0250] and COX3 [Q0275] and COX9 [YDL067C] and CYC7 [YEL039C] and COX4 [YGL187C] and COX13 [YGL191W] and COX6 [YHR051W] and COX5B [YIL111W] and COX12 [YLR038C] and COX8 [YLR395C] and COX7 [YMR256C]) or (COX1 [Q0045] and COX2 [Q0250] and COX3 [Q0275] and COX9 [YDL067C] and CYC7 [YEL039C] and COX4 [YGL187C] and COX13 [YGL191W] and COX6 [YHR051W] and COX12 [YLR038C] and COX8 [YLR395C] and COX7 [YMR256C] and COX5A [YNL052W]) or (COX1 [Q0045] and COX2 [Q0250] and COX3 [Q0275] and COX9 [YDL067C] and COX4 [YGL187C] and COX13 [YGL191W] and COX6 [YHR051W] and COX5B [YIL111W] and CYC1 [YJR048W] and COX12 [YLR038C] and COX8 [YLR395C] and COX7 [YMR256C]) or (COX1 [Q0045] and COX2 [Q0250] and COX3 [Q0275] and COX9 [YDL067C] and COX4 [YGL187C] and COX13 [YGL191W] and COX6 [YHR051W] and CYC1 [YJR048W] and COX12 [YLR038C] and COX8 [YLR395C] and COX7 [YMR256C] and COX5A [YNL052W]) or (COX1 [Q0045] and COX2 [Q0250] and COX3 [Q0275] and COX9 [YDL067C] and COX23 [YHR116W] and COX20 [YDR231C] and COX18 [YGR062C] and COX16 [YJL003W] and COX11 [YPL132W] and COX19 [YLL018C-A]).

Genes: DLD3, CYC1, CYC7, DLD2, CYB2, MET22, MET14, APA1, STR2, MET17, MCY1, CCP1, COX1, COX2, COX3, COX9, COX4, COX13, COX6, COX5B, COX12, COX8, COX7, COX5A, COX23, COX20, COX18, COX16, COX11, COX19, TRX2, MET16, TRX1, MET3, MET10, MET5